Glycerophospholipid metabolism in Shimia haliotis

Class: Membrane lipid metabolism. Proteins placed by automatic annotation (unreviewed entries).

Member: glycerol-3-phosphate dehydrogenase [NAD(P)(+)] (EC 1.1.1.94); glycerol-3-phosphate dehydrogenase (NAD(+)) (EC 1.1.1.8). Genes: gpsA (SAMN04488036_104209, A0A1I4EFD4)
  sn-glycerol 3-phosphate + NAD(+) = dihydroxyacetone phosphate + NADH + H(+) [RHEA:11092]
  sn-glycerol 3-phosphate + NADP(+) = dihydroxyacetone phosphate + NADPH + H(+) [RHEA:11096]
